Glycogen degradation in Winslowiella iniecta

Class: Glycan degradation. Proteins placed by automatic annotation (unreviewed entries).

Other members. Genes: glgX (NG42_06500, A0A0L7T6Q4)
